Organism: Ostreococcus lucimarinus CCE9901. Proteins placed by automatic annotation (unreviewed entries).

Sub-pathway: isopentenyl diphosphate from 1-deoxy-D-xylulose 5-phosphate
Step 1 of 6: 1-deoxy-D-xylulose-5-phosphate reductoisomerase (EC 1.1.1.267). Genes: DXR (OSTLU_31255, A4RW92)
  2-C-methyl-D-erythritol 4-phosphate + NADP(+) = 1-deoxy-D-xylulose 5-phosphate + NADPH + H(+) [RHEA:13717]
Step 4 of 6: 2-C-methyl-D-erythritol 2,4-cyclodiphosphate synthase (EC 4.6.1.12). Genes: MCS (OSTLU_44114, A4S497)
  4-CDP-2-C-methyl-D-erythritol 2-phosphate = 2-C-methyl-D-erythritol 2,4-cyclic diphosphate + CMP [RHEA:23864]

Pathway: isopentenyl diphosphate biosynthesis via DXP pathway (isoprenoid biosynthesis) in Ostreococcus lucimarinus CCE9901.
